RNA polymerase in Marmoricola solisilvae YR1

Genome GCF_031656915.1 (Actinomycetota); 7 of 16 orthologous groups present.

- RpoA, DNA-directed RNA polymerase, alpha subunit/40 kD subunit (COG0202): Q9R13_RS10250 (WP_310961049.1, 339 aa)
- RpoB, DNA-directed RNA polymerase, beta subunit/140 kD subunit (COG0085): Q9R13_RS10470 (WP_310961116.1, 1184 aa)
- RpoC, DNA-directed RNA polymerase, beta' subunit/160 kD subunit (COG0086): Q9R13_RS10465 (WP_310961114.1, 1294 aa)
- RpoD, DNA-directed RNA polymerase, sigma subunit (sigma70/sigma32) (COG0568): Q9R13_RS00495 (WP_310965140.1, 298 aa), Q9R13_RS00520 (WP_310963081.1, 411 aa)
- RpoE, DNA-directed RNA polymerase specialized sigma subunit, sigma24 family (COG1595): Q9R13_RS00320 (WP_310963040.1, 168 aa), Q9R13_RS04135 (WP_310963816.1, 162 aa), Q9R13_RS06010 (WP_310964161.1, 189 aa), Q9R13_RS07705 (WP_310964493.1, 164 aa), Q9R13_RS09790 (WP_310964935.1, 290 aa), Q9R13_RS10020 (WP_310964987.1, 189 aa), Q9R13_RS12040 (WP_310961423.1, 277 aa), Q9R13_RS12155 (WP_310961444.1, 175 aa), Q9R13_RS12455 (WP_310961501.1, 223 aa), Q9R13_RS12955 (WP_310961591.1, 175 aa), Q9R13_RS13250 (WP_310961646.1, 179 aa), Q9R13_RS13945 (WP_310961775.1, 209 aa), Q9R13_RS14065 (WP_310961797.1, 300 aa), Q9R13_RS14130 (WP_310961810.1, 189 aa), Q9R13_RS16960 (WP_310962352.1, 209 aa), Q9R13_RS18240 (WP_310962592.1, 519 aa), Q9R13_RS18260 (WP_310962596.1, 221 aa), Q9R13_RS18930 (WP_310962728.1, 200 aa), Q9R13_RS19725 (WP_310962882.1, 172 aa)
- RpoZ, DNA-directed RNA polymerase, subunit K/omega (COG1758): Q9R13_RS01660 (WP_310965009.1, 111 aa)
- FliA, DNA-directed RNA polymerase specialized sigma subunit (COG1191): Q9R13_RS15435 (WP_310962061.1, 256 aa), Q9R13_RS18305 (WP_310962604.1, 258 aa)
Not found in this genome: RpoE (COG3343), RpoEps (COG5503), RpoF (COG1460), RpoN (COG1508), RPB5 (COG2012), RPB7 (COG1095), RPB9 (COG1594), RPB11 (COG1761), RPC10 (COG1996)
